Phenylalanine, tyrosine and tryptophan biosynthesis - Salinibacter ruber DSM 13855
KEGG pathway sru00400
Organism: Salinibacter ruber DSM 13855 (Prokaryotes > Bacteria > Rhodothermota > Salinibacter)
Genes are placed on KEGG's reference pathway by orthology. The organism may not use every step.
Class: Metabolism > Amino acid metabolism

## Tryptophan biosynthesis, chorismate => tryptophan (module M00023, complete in this genome)
(1) Chorismate => Anthranilate. Chorismate + Ammonia <=> Anthranilate + Pyruvate + H2O (R00985, EC 4.1.3.27). Catalysed by anthranilate synthase component I: trpE (SRU_1662); anthranilate synthase component II: SRU_1665. Alternatively: Chorismate + L-Glutamine <=> Anthranilate + Pyruvate + L-Glutamate (R00986, EC 4.1.3.27). Catalysed by anthranilate synthase component I: trpE; anthranilate synthase component II: SRU_1665.
(2) Anthranilate <=> N-(5-Phospho-D-ribosyl)anthranilate. N-(5-Phospho-D-ribosyl)anthranilate + Diphosphate <=> Anthranilate + 5-Phospho-alpha-D-ribose 1-diphosphate (R01073, EC 2.4.2.18). Catalysed by anthranilate phosphoribosyltransferase: trpD (SRU_1666).
(3) N-(5-Phospho-D-ribosyl)anthranilate <=> 1-(2-Carboxyphenylamino)-1-deoxy-D-ribulose 5-phosphate (R03509, EC 5.3.1.24). Catalysed by phosphoribosylanthranilate isomerase: trpF (SRU_1668).
(4) 1-(2-Carboxyphenylamino)-1-deoxy-D-ribulose 5-phosphate <=> Indoleglycerol phosphate. 1-(2-Carboxyphenylamino)-1-deoxy-D-ribulose 5-phosphate <=> Indoleglycerol phosphate + CO2 + H2O (R03508, EC 4.1.1.48). Catalysed by indole-3-glycerol phosphate synthase: trpC (SRU_1667).
(5) Indoleglycerol phosphate <=> L-Tryptophan. L-Serine + Indoleglycerol phosphate <=> L-Tryptophan + D-Glyceraldehyde 3-phosphate + H2O (R02722, EC 4.2.1.20). Catalysed by tryptophan synthase alpha chain: trpA (SRU_1670); tryptophan synthase beta chain: trpB (SRU_1669).

## Shikimate pathway, phosphoenolpyruvate + erythrose-4P => chorismate (module M00022, partly present)
(1) Phosphoenolpyruvate + D-Erythrose 4-phosphate => 2-Dehydro-3-deoxy-D-arabino-heptonate 7-phosphate. Phosphoenolpyruvate + D-Erythrose 4-phosphate + H2O <=> 2-Dehydro-3-deoxy-D-arabino-heptonate 7-phosphate + Orthophosphate (R01826, EC 2.5.1.54). Catalysed by 3-deoxy-7-phosphoheptulonate synthase: SRU_2489.
(2) 2-Dehydro-3-deoxy-D-arabino-heptonate 7-phosphate => 3-Dehydroquinate. Reaction R03083. No gene is listed for this step.
(3) 3-Dehydroquinate <=> 3-Dehydroshikimate. 3-Dehydroquinate <=> 3-Dehydroshikimate + H2O (R03084, EC 4.2.1.10). Catalysed by 3-dehydroquinate dehydratase II: aroQ (SRU_0492).
(4) 3-Dehydroshikimate <=> Shikimate. Shikimate + NADP+ <=> 3-Dehydroshikimate + NADPH + H+ (R02413, EC 1.1.1.25). Catalysed by shikimate dehydrogenase: aroE (SRU_2277).
(5) Shikimate => Shikimate 3-phosphate. ATP + Shikimate <=> ADP + Shikimate 3-phosphate (R02412, EC 2.7.1.71). Catalysed by shikimate kinase: aroK (SRU_0663).
(6) Shikimate 3-phosphate <=> 5-O-(1-Carboxyvinyl)-3-phosphoshikimate. Phosphoenolpyruvate + Shikimate 3-phosphate <=> Orthophosphate + 5-O-(1-Carboxyvinyl)-3-phosphoshikimate (R03460, EC 2.5.1.19). Catalysed by 3-phosphoshikimate 1-carboxyvinyltransferase: aroA (SRU_0674).
(7) 5-O-(1-Carboxyvinyl)-3-phosphoshikimate => Chorismate. 5-O-(1-Carboxyvinyl)-3-phosphoshikimate <=> Chorismate + Orthophosphate (R01714, EC 4.2.3.5). Catalysed by chorismate synthase: aroC (SRU_2063).

## Phenylalanine biosynthesis, chorismate => phenylpyruvate => phenylalanine (module M00024, partly present)
(1) Chorismate <=> Prephenate (R01715, EC 5.4.99.5). Catalysed by chorismate mutase: SRU_0647.
(2) Prephenate => Phenylpyruvate. Prephenate <=> Phenylpyruvate + H2O + CO2 (R01373, EC 4.2.1.51). Catalysed by prephenate dehydratase: pheA (SRU_1955).
(3) Phenylpyruvate <=> L-Phenylalanine. L-Phenylalanine + 2-Oxoglutarate <=> Phenylpyruvate + L-Glutamate (R00694, EC 2.6.1.1, 2.6.1.9). Catalysed by aspartate aminotransferase: SRU_0938; histidinol-phosphate aminotransferase: hisC (SRU_2128).

## Tyrosine biosynthesis, chorismate => HPP => tyrosine (module M00025, partly present)
(1) Chorismate <=> Prephenate. Reaction R01715 (SRU_0647), as in step 1 of module M00024.
(2) Prephenate <=> 3-(4-Hydroxyphenyl)pyruvate. Prephenate + NAD+ <=> 3-(4-Hydroxyphenyl)pyruvate + CO2 + NADH + H+ (R01728, EC 1.3.1.12). Catalysed by prephenate dehydrogenase: tyrA (SRU_1616).
(3) 3-(4-Hydroxyphenyl)pyruvate <=> L-Tyrosine. L-Tyrosine + 2-Oxoglutarate <=> 3-(4-Hydroxyphenyl)pyruvate + L-Glutamate (R00734, EC 2.6.1.1, 2.6.1.9). Catalysed by aspartate aminotransferase: SRU_0938; histidinol-phosphate aminotransferase: hisC.

## Further reactions
* L-Arogenate => L-Phenylalanine. L-Arogenate <=> L-Phenylalanine + H2O + CO2 (R00691, EC 4.2.1.51). Catalysed by prephenate dehydratase: pheA.
* Indoleglycerol phosphate <=> Indole. Indoleglycerol phosphate <=> Indole + D-Glyceraldehyde 3-phosphate (R02340, EC 4.2.1.20). Catalysed by tryptophan synthase alpha chain: trpA; tryptophan synthase beta chain: trpB.
* Indole => L-Tryptophan. L-Serine + Indole <=> L-Tryptophan + H2O (R00674, EC 4.2.1.20). Catalysed by tryptophan synthase alpha chain: trpA; tryptophan synthase beta chain: trpB.
* L-Phenylalanine => L-Tyrosine. Tetrahydrobiopterin + L-Phenylalanine + Oxygen <=> Dihydrobiopterin + L-Tyrosine + H2O (R01795, EC 1.14.16.1). Catalysed by phenylalanine-4-hydroxylase: SRU_2069.

## Modules complete in this genome
* Tryptophan biosynthesis, chorismate => tryptophan (M00023)
